Prostaglandin biosynthesis in Sakesphorus luctuosus

Class: Lipid metabolism. Proteins placed by automatic annotation (unreviewed entries).

Member: prostaglandin-E synthase (EC 5.3.99.3). Genes: Ptges2 (SAKLUC_R02376, A0A7K8YC01)
  prostaglandin H2 = prostaglandin E2 [RHEA:12893]
  prostaglandin H2 = (12S)-hydroxy-(5Z,8E,10E)-heptadecatrienoate + malonaldehyde [RHEA:48644]
Member. Genes: Ptgs1 (SAKLUC_R00398, A0A7K8Y9B3), Ptgs2 (SAKLUC_R08726, A0A7K8YQN8)
  (9Z,12Z)-octadecadienoate + AH2 + O2 = (9R)-hydroxy-(10E,12Z)-octadecadienoate + A + H2O [RHEA:75447]
  (9Z,12Z)-octadecadienoate + AH2 + O2 = (9S)-hydroxy-(10E,12Z)-octadecadienoate + A + H2O [RHEA:75459]
  (9Z,12Z)-octadecadienoate + AH2 + O2 = (13S)-hydroxy-(9Z,11E)-octadecadienoate + A + H2O [RHEA:75451]
  (9Z,12Z)-octadecadienoate + AH2 + O2 = (13R)-hydroxy-(9Z,11E)-octadecadienoate + A + H2O [RHEA:75455]
